# ARF1 targets

Organism: Arabidopsis thaliana
Source: PlantRegMap
Method: promoter motif matches that lie in conserved elements or pass the FunTFBS conservation filter

Targets with a functional binding site (FunTFBS) (29):
AT1G04684, RWA2, AT2G45460, AT4G19410, EMB3135, AT2G20780, RIBA2, COB, MPK19, GAUT15, AT4G18030, AT2G21180, SPL1, AT5G06700, AT5G37540, AT3G61750, ACS4, AT4G32000, CCD7, AT4G04340, AT2G46520, AT2G42320, AT3G26950, PPH, AT4G27720,
AT2G20784, AT5G39785, GH9A1, FLA17

Targets with a motif in a conserved element (116):
AT2G22900, GH9B5, AT3G52105, THH1, GATL3, GSTU23, AT5G02450, AT1G01940, AT1G29030, AT1G75090, NDL2, ERL2, AT3G27600, AT1G01500, MGP4, AP4.3A, AT2G34300, BUBR1, DMP1, AT2G23755, ACD1-LIKE, NAC075, CRT1b, PYL5, AT5G16210,
PIL6, AT4G27840, ICK1, CSI1, MSR2, AT5G63370, MIR168b, RBK2, FLA13, AT1G78040, AT5G58000, SUT2, AT4G01400, AT5G23430, AT5G52420, STR16, CDI, AT2G34310, PPa4, DEAR3, AT4G30097, AT4G26940, RIN2, RAP2.10, AT1G67920,
AGP18, SLK1, AT2G36145, AT5G41950, MHX, PMT6, NFU1, TRX3, AT1G05860, AT4G39040, RKP, CYP86A8, CYP706A1, AT4G40000, AT4G30100, MPK20, AT2G42520, GPAT6, PP2CG1, ROC5, SFR2, CNGC15, sks5, AT4G24231, AT4G14320,
FBA8, ATGRIP, AT1G80630, FLA15, At1g78690p, PRA1.B2, AT3G24840, AT1G12500, EXPB3, AT2G25690, AT2G39670, AT2G41475, AT3G50682, AT4G25660, AT1G12411, bZIP5, AT1G04430, AHG1, SRO5, AUL1, FBW2, AT4G24170, MSR1, AT2G22795, AT1G34630,
AT1G78560, AT4G08455, ESE2, AT3G23300, AT1G17620, AT3G49230, SCL8, AT1G21790, POM1, AACT1, AT1G54890, AFH1, AT4G14330, AT4G31441, AT3G10810, SRF8

Transcription factor gene: AT1G59750
Family: ARF
Product: auxin response factor 1
